# Secondary metabolism > terpenoids

Organism: Ceratophyllum demersum
Source: MapMan bin assignment (PLAZA 5.0)

Secondary metabolism > terpenoids > mevalonate pathway (13):
CDE04G3356, CDE04G3073, CDE04G2729, CDE11G0889, CDE06G2815, CDE05G0693, CDE03G0071, CDE02G3721, CDE02G4260, CDE07G1930, CDE05G3592, CDE02G3521, CDE09G0057

Secondary metabolism > terpenoids > methylerythritol phosphate (MEP) pathway (17):
CDE01G0637, CDE02G0624, CDE02G0980, CDE02G1615, CDE02G2348, CDE02G2634, CDE02G2786, CDE02G3870, CDE04G2298, CDE05G2299, CDE05G3144, CDE06G1773, CDE07G0194, CDE08G0282, CDE08G0663, CDE09G0516, CDE11G0665

Secondary metabolism > terpenoids > isoprenyl diphosphate biosynthesis (7):
- CDE01G0350
- CDE02G0349
- CDE02G2161
- CDE04G1091
- CDE10G0079
- CDE10G1048
- CDE10G1181

Secondary metabolism > terpenoids > terpene biosynthesis (4):
CDE11G1249 CDE05G1748 CDE11G1096 CDE05G2327

Secondary metabolism > terpenoids > cycloartenol biosynthesis (5):
CDE01G0503 CDE02G0836 CDE05G2327 CDE06G2639 CDE07G1285

Secondary metabolism > terpenoids > carotenoid biosynthesis (24):
CDE10G0593 CDE07G0903 CDE11G1108 CDE02G4537 CDE02G2271 CDE02G0904 CDE11G0768 CDE10G1079 CDE05G0621 CDE02G4052 CDE05G0434 CDE12G0456 CDE05G1519 CDE06G1404 CDE06G2307 CDE09G0731 CDE06G1242 CDE10G0029 CDE02G1908 CDE02G2311 CDE05G0683 CDE02G0095 CDE10G0702 CDE04G1125

Identifier: 9.1
Parent bin: Secondary metabolism
Child terms with annotated genes: Secondary metabolism > terpenoids > mevalonate pathway (13); Secondary metabolism > terpenoids > methylerythritol phosphate (MEP) pathway (17); Secondary metabolism > terpenoids > isoprenyl diphosphate biosynthesis (7); Secondary metabolism > terpenoids > terpene biosynthesis (4); Secondary metabolism > terpenoids > cycloartenol biosynthesis (5); Secondary metabolism > terpenoids > carotenoid biosynthesis (24)
